Organism: Bacillus thuringiensis serovar kurstaki HD73, genome GCF_000338755.1 (Bacilli); 9 of 10 orthologous groups of one pathway present.

- PyrB, Asparta (COG0540; Hte carbamoyltransferase, catalytic subunit): HD73_RS20760 (WP_000018849.1, 304 aa)
- AllB, Dihydroorotase (COG0044; EC 3.5.2.3): HD73_RS20755 (WP_001108386.1, 428 aa)
  (S)-dihydroorotate + H2O = N-carbamoyl-L-aspartate + H(+)
- PyrD, Dihydroorotate dehydrogenase (COG0167; EC 1.3.5.2): HD73_RS20735 (WP_001081048.1, 309 aa)
  (S)-dihydroorotate + a quinone = orotate + a quinol
- PyrE, Orotate phosphoribosyltransferase (COG0461; EC 2.4.2.10): HD73_RS20725 (WP_000711441.1, 210 aa)
  orotidine 5'-phosphate + diphosphate = orotate + 5-phospho-alpha-D-ribose 1-diphosphate
- PyrF, Orotidine-5'-phosphate decarboxylase (COG0284; EC 4.1.1.23): HD73_RS20730 (WP_000083496.1, 238 aa)
  orotidine 5'-phosphate + H(+) = UMP + CO2
- Adk, Adenylate kinase (COG0563; EC 2.7.4.3): HD73_RS00715 (WP_001048989.1, 216 aa), HD73_RS16010 (WP_000720552.1, 167 aa)
  AMP + ATP = 2 ADP
- PyrH, Uridylate kinase (COG0528; EC 2.7.4.22): HD73_RS10180 (WP_001248061.1, 247 aa), HD73_RS20430 (WP_000042668.1, 240 aa)
  UMP + ATP = UDP + ADP
- Ndk, Nucleoside diphosphate kinase (COG0105; EC 2.7.4.6): HD73_RS09040 (WP_000415883.1, 148 aa)
  (1) a ribonucleoside 5'-diphosphate + ATP = a ribonucleoside 5'-triphosphate + ADP. (2) a 2'-deoxyribonucleoside 5'-diphosphate + ATP = a 2'-deoxyribonucleoside 5'-triphosphate + ADP
- PyrG, CTP synthase (UTP-ammonia lyase) (COG0504; EC 6.3.4.2): HD73_RS28615 (WP_000170451.1, 535 aa)
  UTP + L-glutamine + ATP + H2O = CTP + L-glutamate + ADP + phosphate + 2 H(+)
Not found in this genome: PyrC (COG0418)

Pathway or system: Pyrimidine biosynthesis.
